Tetrahydrofolate interconversion in Rhodococcus xishaensis

Class: One-carbon metabolism. Proteins placed by automatic annotation (unreviewed entries).

Member: glycine hydroxymethyltransferase (EC 2.1.2.1). Genes: glyA (EGT50_08980, A0A438AVV0)
  (6R)-5,10-methylene-5,6,7,8-tetrahydrofolate + glycine + H2O = (6S)-5,6,7,8-tetrahydrofolate + L-serine [RHEA:15481]
Member: methylenetetrahydrofolate reductase (NADH) (EC 1.5.1.54); methylenetetrahydrofolate reductase [NAD(P)H] (EC 1.5.1.20). Genes: metF (EGT50_03545, A0A438B4G3)
  (6S)-5-methyl-5,6,7,8-tetrahydrofolate + NAD(+) = (6R)-5,10-methylene-5,6,7,8-tetrahydrofolate + NADH + H(+) [RHEA:19821]
Member: methenyltetrahydrofolate cyclohydrolase (EC 3.5.4.9); methylenetetrahydrofolate dehydrogenase (NADP(+)) (EC 1.5.1.5). Genes: folD (EGT50_00590, A0A3S3CTC9)
  (6R)-5,10-methenyltetrahydrofolate + H2O = (6R)-10-formyltetrahydrofolate + H(+) [RHEA:23700]
  (6R)-5,10-methylene-5,6,7,8-tetrahydrofolate + NADP(+) = (6R)-5,10-methenyltetrahydrofolate + NADPH [RHEA:22812]
